A KEGG organism pathway
Organism: Mycolicibacter sinensis (Prokaryotes > Bacteria > Actinomycetota > Mycolicibacter)
Derived from the reference map by orthology, which does not show that the pathway is active here.

[Genes]
* rne (JDM601_1463): ribonuclease E Rne [K08300; EC 3.1.26.12]
* eno (JDM601_0988): enolase Eno [K01689; EC 4.2.1.11]
* gpsI (JDM601_2535): bifunctional protein polyribonucleotide nucleotidyltransferase GpsI [K00962; EC 2.7.7.8]
* deaD (JDM601_1220): cold-shock DEAD-box protein DeaD [K05592; EC 5.6.2.7]
* recQ (JDM601_3678): ATP-dependent DNA helicase RecQ [K03654; EC 5.6.2.4]
* JDM601_1296: transcription termination factor Rho [K03628]
* JDM601_2502: hydrolase [K12574; EC 3.1.-.-]
* dnaK (JDM601_0338): chaperone protein DnaK [K04043]
* groEL (JDM601_0431): 60 kDa chaperonin 2 GroEL2 [K04077; EC 5.6.1.7]
* groEL (JDM601_3237): 60 kDa chaperone (GroEL1) [K04077; EC 5.6.1.7]
* ppk (JDM601_2687): polyphosphate kinase Ppk [K00937; EC 2.7.4.1]
* pvdS (JDM601_2968): transcriptional regulatory protein PvdS [K22468; EC 2.7.4.34]
* pcnA (JDM601_4331): poly(a) polymerase PcnA [K00974; EC 2.7.7.72, 3.1.3.-, 3.1.4.-]

The pathway described above: RNA degradation - Mycolicibacter sinensis
KEGG pathway mjd03018
Class: Genetic Information Processing > Folding, sorting and degradation
